AGORA2 Methanobrevibacter ruminantium M1, a genome-scale metabolic model of Methanobrevibacter ruminantium M1: subsystems with one or two reactions
Reactions are grouped by the subsystem they have in other AGORA2 strains.

Benzoate degradation
- 2-Hydroxymuconate <=> 4-Oxalocrotonate in the cytoplasm. 4-oxalocrotonate tautomerase (EC 5.3.2.6), encoded by g.224117.CDS.1937.
- 5-Oxo-4,5-dihydrofuran-2-acetate + H2O => 3-Oxoadipate + H+ in the cytoplasm. 3-oxoadipate enol-lactone hydrolase (EC 3.1.1.24), encoded by g.224117.CDS.1099.

Purine catabolism
- 5-amino-1-(5-phospho-D-ribosyl)imidazole-4-carboxylate + H+ => 5-amino-1-(5-phospho-D-ribosyl)imidazole + CO2 in the cytoplasm. 5aizc decarboxylase (EC 4.1.1.21), encoded by (unknown gene and g.224117.CDS.2060) or g.224117.CDS.2060.
- Adenosine + H2O => Adenine + D-ribose in the cytoplasm. adenosine hydrolase (EC 3.2.2.8), encoded by g.224117.CDS.426.

Ubiquinone and other terpenoid-quinone biosynthesis
- 2-Demethylmenaquinone 8 + S-Adenosyl-L-methionine <=> S-Adenosyl-L-homocysteine + H+ + Menaquinone 8 in the cytoplasm. S-adenosylmethione:2-demthylmenaquinone methyltransferase (menaquinone 8), no gene assigned.
- ATP + CoA + o-Succinylbenzoate => AMP + Diphosphate + O-Succinylbenzoyl-CoA in the cytoplasm. o-succinylbenzoate-CoA ligase (EC 6.2.1.26), encoded by g.224117.CDS.1377.

Transport
- Methane [cytoplasm] <=> Methane [extracellular]. Methane diffusion, no gene assigned.
- Hydrogen [cytoplasm] + 2 H+ [cytoplasm] + Methanophenazine [cytoplasm] => Dihydromethanophenazine [cytoplasm] + 2 H+ [extracellular]. Methanophenazine hydrogenase (EC 1.12.98.3), no gene assigned.

Pentose and glucuronate interconversions
- D-ribose <=> D-ribulose in the cytoplasm. D ribose aldose ketose isomerase, encoded by g.224117.CDS.982.
- H2O + 2 NAD+ + UDPglucose <=> 3 H+ + 2 NADH + UDP-D-glucuronate in the cytoplasm. UDPglucoseNAD+ oxidoreductase (EC 1.1.1.22), encoded by g.224117.CDS.1082 or g.224117.CDS.281 or g.224117.CDS.1243.

Terpenoid backbone biosynthesis
- 1-deoxy-D-xylulose 5-phosphate + H+ + NADPH => 2-C-methyl-D-erythritol 4-phosphate + NADP+ in the cytoplasm. 1-deoxy-D-xylulose reductoisomerase (EC 1.1.1.267), no gene assigned.
- 2-C-methyl-D-erythritol 4-phosphate + CTP + H+ => 4-(cytidine 5-diphospho)-2-C-methyl-D-erythritol + Diphosphate in the cytoplasm. 2-C-methyl-D-erythritol 4-phosphate cytidylyltransferase (EC 2.7.7.60), encoded by g.224117.CDS.1687.

Nucleotide sugar metabolism
- dTTP + D-Glucose 1-phosphate + H+ => dTDP-glucose(2-) + Diphosphate in the cytoplasm. Glucose-1-Phosphate Thymidylyltransferase (EC 2.7.7.24), encoded by g.224117.CDS.4 or g.224117.CDS.1681.
- dTDP-glucose(2-) => dTDP-4-dehydro-6-deoxy-alpha-D-glucose(2-) + H2O in the cytoplasm. DTDPglucose 4, 6-Dehydratase (EC 4.2.1.46), encoded by g.224117.CDS.1729 or g.224117.CDS.760 or g.224117.CDS.1019.

Ascorbate and aldarate metabolism
- D-Galactarate => 5-Dehydro-4-deoxy-D-glucarate + H2O in the cytoplasm. galactarate dehydratase (EC 4.2.1.42), encoded by g.224117.CDS.1019 or g.224117.CDS.1729 or g.224117.CDS.760.

Galactose metabolism
- D-Glucose 1-phosphate + H+ + UTP <=> Diphosphate + UDPglucose in the cytoplasm. UTP-Glucose-1-Phosphate Uridylyltransferase (EC 2.7.7.9), encoded by g.224117.CDS.1101.
- UDPglucose <=> UDP-D-galactose(2-) in the cytoplasm. UDPglucose 4-Epimerase (EC 5.1.3.2), encoded by g.224117.CDS.1293 or g.224117.CDS.1452 or g.224117.CDS.1916.

tRNA Charging
- L-Glutamyl-tRNA(Glu) + H+ + NADPH => L-Glutamate 1-semialdehyde + NADP+ + tRNA (Glu) in the cytoplasm. glutamyl-tRNA reductase (EC 1.2.1.70), encoded by g.224117.CDS.1513.
- ATP + L-glutamate + tRNA (Glu) => AMP + L-Glutamyl-tRNA(Glu) + Diphosphate in the cytoplasm. Glutamyl-tRNA synthetase (EC 6.1.1.17), encoded by g.224117.CDS.567.

Tetrahydrobiopterin metabolism
- GTP + H2O => 7,8-dihydroneopterin 3-triphosphate(4-) + Formate + H+ in the cytoplasm. GTP Cyclohydrolase I (EC 3.5.4.16), encoded by g.224117.CDS.1789 or g.224117.CDS.1558.

Miscellaneous
- CO2 + H2O <=> H+ + Bicarbonate in the cytoplasm. Carboxylic Acid Dissociation (EC 4.2.1.1), encoded by g.224117.CDS.1603.

Lipopolysaccharide biosynthesis
- CTP + 3-Deoxy-D-manno-2-octulosonate => CMP-3-deoxy-D-manno-octulosonate + Diphosphate in the cytoplasm. 3-deoxy-manno-octulosonate cytidylyltransferase (EC 2.7.7.38), encoded by g.224117.CDS.1178.
- dTDP-4-dehydro-6-deoxy-L-mannose(2-) + H+ + NADPH <=> dTDP-L-rhamnose + NADP+ in the cytoplasm. dTDP-4-dehydrorhamnose reductase, reversible (EC 1.1.1.133), encoded by g.224117.CDS.161 or g.224117.CDS.161.

Others
- Malonate + H+ => Acetate + CO2 in the cytoplasm. Malonate decarboxylase (EC 4.1.1.89), encoded by unknown genes and g.224117.CDS.1873 and unknown gene.

Starch and sucrose metabolism
- Acetyl-CoA + Maltose <=> Acetyl-maltose + CoA in the cytoplasm. maltose O-acetyltransferase (EC 2.3.1.79), encoded by g.224117.CDS.2086 or g.224117.CDS.1570.

Inositol phosphate metabolism
- 1D-myo-inositol 1-phosphate(2-) <=> D-Glucose 6-phosphate in the cytoplasm. Myo-inositol-1-phosphate isomerase (EC 5.5.1.4), encoded by g.224117.CDS.1929.
- H2O + 1D-myo-inositol 1-phosphate(2-) => myo-inositol + phosphate in the cytoplasm. Myo-Inositol 1-Phosphatase (EC 3.1.3.25), no gene assigned.

Nitrogen metabolism
- 16 ATP + 8 Reduced ferredoxin + 16 H2O + 2 Nitrogen => 16 ADP + 8 Oxidized ferredoxin + 2 Hydrogen + 12 H+ + 4 Ammonium + 16 phosphate in the cytoplasm. Nitrogenase (EC 1.19.6.1), encoded by g.224117.CDS.1934.

Butanoate metabolism
- Acetoacetyl-CoA + H+ + NADPH => (S)-3-hydroxybutanoyl-CoA(4-) + NADP+ in the cytoplasm. acetoacetyl-CoA reductase reversible, encoded by g.224117.CDS.528 or g.224117.CDS.528.

Oxidative phosphorylation
- H2O + Diphosphate => H+ + 2 phosphate in the cytoplasm. Inorganic Diphosphatase (EC 3.6.1.1), encoded by g.224117.CDS.876.
- H2O + triphosphate(5-) => H+ + phosphate + Diphosphate in the cytoplasm. Inorganic Triphosphatase (EC 3.6.1.25), no gene assigned.

Vitamin A metabolism
- NAD+ + All-trans-Retinol <=> H+ + NADH + All-trans-Retinal in the cytoplasm. Retinol Dehydrogenase (All-Trans) (EC 1.1.1.1, 1.1.1.105), encoded by g.224117.CDS.1767 or g.224117.CDS.2091.

ROS detoxification
- Hydrogen peroxide + Reduced thioredoxin => 2 H2O + Oxidized thioredoxin in the cytoplasm. hydrogen peroxide reductase (thioredoxin) (EC 1.11.1.7), encoded by g.224117.CDS.1262.

Sulfur metabolism
- H+ + NADPH + Oxidized thioredoxin <=> NADP+ + Reduced thioredoxin in the cytoplasm. Thioredoxin reductase (EC 1.8.1.9), encoded by g.224117.CDS.2168 or g.224117.CDS.1910.
- 2 Reduced glutathione + thiosulfate(2-) <=> Oxidized glutathione + Hydrogen sulfide + Sulfite in the cytoplasm. Thiosulfate thiol sulfurtransferase, encoded by g.224117.CDS.1012.

Bile acid synthesis
- NAD+ + 5beta-cholestane-3alpha,7alpha,26-triol <=> H+ + NADH + 3alpha,7alpha-dihydroxy-5beta-cholestan-26-al in the cytoplasm. Alcohol Dehydrogenase Bile Acid Biosynthesis, encoded by g.224117.CDS.1767 or g.224117.CDS.2091.